MapMan bin: Vesicle trafficking > post-Golgi trafficking > target membrane fusion > membrane fusion complexes > Qa-type SNARE components > SYP2-group component
Species: Solanum tuberosum
Database: MapMan bin assignment (PLAZA 5.0)
Identifier: 22.3.5.1.1.2
Parent bin: Vesicle trafficking > post-Golgi trafficking > target membrane fusion > membrane fusion complexes > Qa-type SNARE components

Genes assigned to this bin (5):
PGSC0003DMG400017837, PGSC0003DMG400026526, PGSC0003DMG400026936, PGSC0003DMG400014799, LOC102584384
